DTDP-L-rhamnose biosynthesis in Streptomyces botrytidirepellens

Class: Carbohydrate biosynthesis. Proteins placed by automatic annotation (unreviewed entries).

Member: dTDP-4-dehydrorhamnose 3,5-epimerase (EC 5.1.3.13). Genes: rfbC (EEJ42_21935, A0A3M8VYJ6)
  dTDP-4-dehydro-6-deoxy-alpha-D-glucose = dTDP-4-dehydro-beta-L-rhamnose [RHEA:16969]
